# Solute transport > primary active transport > ABC superfamily

Organism: Glycine max
Source: MapMan bin assignment (MapMan store resource 533)

Solute transport > primary active transport > ABC superfamily > ABC1 family (95):
- glyma.02g298300
- glyma.03g083800
- glyma.07g011500
- glyma.08g160900
- glyma.08g190700
- glyma.08g347000
- glyma.13g118500
- glyma.13g118600
- glyma.16g172500
- glyma.18g017600
- glyma.18g079600
- glyma.18g080900
- glyma.18g094000
- LOC100775358 (ABC transporter C family member 3)
- LOC100775951 (ABC transporter B family member 26, chloroplastic)
- LOC100776122 (ABC transporter B family member 11)
- LOC100776443 (ABC transporter C family member 3)
- LOC100777382 (ABC transporter B family member 1)
- LOC100777713 (ABC transporter B family member 21)
- LOC100777836 (ABC transporter C family member 3)
- LOC100777909 (ABC transporter B family member 21)
- LOC100779000 (ABC transporter B family member 6)
- LOC100779975 (ABC transporter B family member 25, mitochondrial)
- LOC100780167 (ABC transporter C family member 14)
- LOC100780618 (ABC transporter B family member 19)
- LOC100780998 (putative ABC transporter C family member 15)
- LOC100781010 (ABC transporter C family member 5)
- LOC100783013 (ABC transporter B family member 19-like)
- LOC100784336 (ABC transporter C family member 10)
- LOC100784827 (ABC transporter C family member 8)
- LOC100786592 (ABC transporter D family member 1)
- LOC100786761 (uncharacterized LOC100786761)
- LOC100787093 (ABC transporter B family member 13)
- LOC100787314 (ABC transporter C family member 10)
- LOC100787870 (ABC transporter B family member 25, mitochondrial)
- LOC100788075 (ABC transporter B family member 29, chloroplastic)
- LOC100788127 (putative multidrug resistance protein)
- LOC100788391 (ABC transporter B family member 13)
- LOC100789116 (ABC transporter B family member 20)
- LOC100789562 (putative multidrug resistance protein)
- LOC100790301 (ABC transporter C family member 8)
- LOC100790550 (ABC transporter C family member 5)
- LOC100791034 (ABC transporter B family member 28)
- LOC100791575 (ABC transporter B family member 15)
- LOC100791623 (ABC transporter D family member 1)
- LOC100792531 (ABC transporter B family member 9)
- LOC100793361 (ABC transporter C family member 4)
- LOC100794567 (ABC transporter C family member 3)
- LOC100795004 (ABC transporter C family member 2)
- LOC100795627 (ABC transporter C family member 3)
- LOC100796571 (ABC transporter D family member 1)
- LOC100797124 (ABC transporter B family member 19)
- LOC100797529 (ABC transporter B family member 26, chloroplastic)
- LOC100799399 (ABC transporter B family member 20)
- LOC100799760 (ABC transporter B family member 21)
- LOC100800034 (ABC transporter B family member 4)
- LOC100800293 (ABC transporter B family member 11)
- LOC100801088 (putative ABC transporter B family member 8)
- LOC100801762 (ABC transporter C family member 2)
- LOC100801771 (ABC transporter B family member 9)
- LOC100802547 (ABC transporter B family member 11)
- LOC100804664 (putative multidrug resistance protein)
- LOC100804807 (ABC transporter C family member 14)
- LOC100806508 (ABC transporter B family member 1)
- LOC100807709 (ABC transporter B family member 15)
- LOC100808241 (ABC transporter B family member 15)
- LOC100808752 (ABC transporter C family member 4)
- LOC100808766 (ABC transporter B family member 15)
- LOC100809063 (putative ABC transporter C family member 15)
- LOC100809399 (ABC transporter B family member 15)
- LOC100809749 (putative ABC transporter C family member 15)
- LOC100809752 (ABC transporter B family member 2)
- LOC100810510 (ABC transporter B family member 25)
- LOC100810688 (ABC transporter B family member 2)
- LOC100811245 (ABC transporter C family member 3-like)
- LOC100811468 (ABC transporter C family member 10)
- LOC100811691 (ABC transporter C family member 12)
- LOC100813359 (ABC transporter B family member 26, chloroplastic)
- LOC100813711 (ABC transporter C family member 8)
- LOC100814181 (ABC transporter C family member 13)
- LOC100814667 (ABC transporter B family member 1)
- LOC100814850 (ABC transporter C family member 5)
- LOC100814859 (ABC transporter C family member 2)
- LOC100816700 (ABC transporter B family member 19)
- LOC100817486 (putative ABC transporter C family member 15)
- LOC100817665 (ABC transporter C family member 10)
- LOC100817829 (ABC transporter B family member 1)
- LOC100818527 (ABC transporter B family member 11)
- LOC100818615 (ABC transporter B family member 25)
- LOC100818714 (ABC transporter C family member 3)
- LOC100819045 (ABC transporter B family member 2)
- LOC100819207 (putative ABC transporter B family member 8)
- LOC100819266 (ABC transporter B family member 20)
- LOC102660078 (ABC transporter B family member 21)
- LOC106794105 (ABC transporter C family member 3)

Solute transport > primary active transport > ABC superfamily > ABC2 family (107):
LOC100781319, LOC112998761, LOC100800934, LOC100789722, glyma.09g074700, LOC100803426, LOC100783798, LOC100806025, LOC100810165, LOC100798807, LOC100783377, LOC100775464, LOC100798138, glyma.20g125600, LOC100791069, glyma.08g071200, LOC100807692, LOC100797574, LOC100781419, LOC100790102, LOC100816135, LOC100793825, LOC100810505, LOC100815259, LOC100812387,
LOC100783696, LOC100796008, LOC100784041, LOC100807754, LOC100777652, LOC100800368, LOC100814329, LOC100813462, LOC100813417, LOC121172640, glyma.15g019200, glyma.u001700, LOC100787814, LOC100812367, LOC100777598, glyma.13g362000, LOC100792991, LOC100802207, LOC100806425, LOC100783980, LOC100789571, LOC100804030, LOC100794093, LOC100815197, LOC100788256,
LOC100780191, LOC100811164, LOC100806806, glyma.03g168100, LOC100784793, LOC100800295, LOC100802030, LOC100788067, LOC100786538, LOC100787175, LOC100812888, LOC100809312, LOC100792958, glyma.03g192500, LOC100792897, LOC100785858, LOC100792425, LOC100794774, LOC100816389, LOC102665974, LOC100815093, LOC100785375, glyma.06g191400, LOC100777295, glyma.07g234000,
LOC100776372, LOC100783883, LOC100791601, LOC100788651, LOC100799773, LOC100786482, LOC100812397, LOC100820615, LOC100776279, LOC100794527, LOC100806094, LOC100780238, LOC100803263, LOC100815410, LOC100783094, LOC100798801, LOC100803658, LOC100801386, LOC100803731, LOC100819411, LOC100798588, LOC100787198, PDR12, LOC100816324, glyma.15g011800,
glyma.03g192800, LOC100779615, LOC100790545, LOC100805373, LOC100786666, glyma.07g016200, LOC100812127

Identifier: 24.1.3
Parent bin: Solute transport > primary active transport
Child terms with annotated genes: Solute transport > primary active transport > ABC superfamily > ABC1 family (95); Solute transport > primary active transport > ABC superfamily > ABC2 family (107)
